A KEGG organism pathway
Organism: Cobetia sp. AM6 (Prokaryotes > Bacteria > other Gammaproteobacteria > Cobetia)
Projected from a reference pathway through KEGG orthologs, so not all of it need apply to this organism.

Genes
CLAM6_29390: serine acetyltransferase [K00640; EC 2.3.1.30]

The pathway described above: Exopolysaccharide biosynthesis - Cobetia sp. AM6
KEGG pathway cobe00543
Class: Metabolism > Glycan biosynthesis and metabolism

Extracellular polysaccharides or exopolysaccharides (EPS) are diverse macromolecules synthesized by microorganisms and secreted into the surrounding environment. Major parts of biofilms for bacterial communities are formed by exopolysaccharides, such as colonic acid, alginate, Psl polysaccharide, poly-N-acetyl-glucosamine and vibrio polysaccharide. Other examples of EPSs include amylovoran and stewartan in plant-pathogenic bacteria, as well as industrially used xanthan.
